Organism: Cenchrus purpureus
Source: MapMan bin assignment (PLAZA 5.0)

LysM receptor kinase (2):
GWHGAORA058683, GWHGAORA015705

Infection-specific kinase (5):
GWHGAORA034944, GWHGAORA044577, GWHGAORA063768, GWHGAORA008250, GWHGAORA031888

LysM receptor kinase (2):
GWHGAORA055145, GWHGAORA064911

Calcium cation channel (10):
GWHGAORA050281, GWHGAORA030769, GWHGAORA020536, GWHGAORA050074, GWHGAORA030783, GWHGAORA026321, GWHGAORA054583, GWHGAORA054654, GWHGAORA045584, GWHGAORA045603

CCaMK-IPD3 kinase complex (5):
GWHGAORA003374, GWHGAORA017638, GWHGAORA017646, GWHGAORA026896, GWHGAORA053887

NSP1-NSP2 nodulation initiation complex (5):
GWHGAORA027028, GWHGAORA027871, GWHGAORA049531, GWHGAORA055378, GWHGAORA064017

Transcription factor (10):
GWHGAORA006507, GWHGAORA006516, GWHGAORA009283, GWHGAORA014352, GWHGAORA018833, GWHGAORA034966, GWHGAORA047041, GWHGAORA048310, GWHGAORA049295, GWHGAORA051767

Transcription factor (14):
GWHGAORA004935, GWHGAORA005015, GWHGAORA007329, GWHGAORA022416, GWHGAORA026106, GWHGAORA034359, GWHGAORA039849, GWHGAORA040587, GWHGAORA042573, GWHGAORA048467, GWHGAORA054289, GWHGAORA058234, GWHGAORA058267, GWHGAORA062181

Ubiquitin E3 ligase (3):
GWHGAORA040663, GWHGAORA034322, GWHGAORA040638

MapMan bin: External stimuli response > symbiont > symbiosis signalling pathway
Identifier: 26.10.1
Parent bin: External stimuli response > symbiont
Child terms with annotated genes: External stimuli response > symbiont > symbiosis signalling pathway > LysM receptor kinase (NFR1/LYK3) (2); External stimuli response > symbiont > symbiosis signalling pathway > infection-specific kinase (RINRK) (5); External stimuli response > symbiont > symbiosis signalling pathway > LysM receptor kinase (NFR5/NFP) (2); External stimuli response > symbiont > symbiosis signalling pathway > calcium cation channel (DMI1/Pollux/Castor) (10); External stimuli response > symbiont > symbiosis signalling pathway > CCaMK-IPD3 kinase complex (5); External stimuli response > symbiont > symbiosis signalling pathway > NSP1-NSP2 nodulation initiation complex (5); External stimuli response > symbiont > symbiosis signalling pathway > transcription factor (ERN1) (10); External stimuli response > symbiont > symbiosis signalling pathway > transcription factor (NIN) (14); External stimuli response > symbiont > symbiosis signalling pathway > ubiquitin E3 ligase (CERBERUS/LIN) (3)
